RNA biosynthesis > transcriptional regulation > transcriptional repression > transcriptional repressor (NF-X1)
Eragrostis curvula, MapMan bin assignment (PLAZA 5.0)

Identifier: 15.5.51.5
Parent bin: RNA biosynthesis > transcriptional regulation > transcriptional repression

Genes assigned to this bin (2):
- EJB05_31390
- EJB05_45421
